Organism: Vaccinium macrocarpon
Source: MapMan bin assignment (PLAZA 5.0)

Genes assigned to this bin (1):
- vmacro07825

MapMan bin: Redox homeostasis > ascorbate-based redox regulation > ascorbate metabolism > L-galactose biosynthesis pathway > L-galactono-1,4-lactone dehydrogenase (GLDH)
Identifier: 10.5.6.1.8
Parent bin: Redox homeostasis > ascorbate-based redox regulation > ascorbate metabolism > L-galactose biosynthesis pathway
